Organism: Amborella trichopoda
Source: MapMan bin assignment (PLAZA 5.0)

Genes assigned to this bin (14):
ATR0048G043, ATR0053G048, ATR0165G022, ATR0165G023, ATR0317G015, ATR0568G122, ATR0584G260, ATR0626G070, ATR0661G513, ATR0697G228, ATR0705G018, ATR0706G154, ATR0749G084, ATR0787G119

MapMan bin: RNA biosynthesis > transcriptional regulation > C2C2 transcription factor superfamily > GATA trancription factor families > transcription factor (A/B-GATA)
Identifier: 15.5.1.3.1
Parent bin: RNA biosynthesis > transcriptional regulation > C2C2 transcription factor superfamily > GATA trancription factor families
